L-lysine degradation via saccharopine pathway in Geothermobacter hydrogeniphilus

Class: Amino-acid degradation. Proteins placed by automatic annotation (unreviewed entries).

Sub-pathway: glutaryl-CoA from L-lysine
Step 6 of 6: dihydrolipoyllysine-residue succinyltransferase (EC 2.3.1.61). Genes: B5V00_08250 (A0A1X0Y4Z7)
  N(6)-[(R)-dihydrolipoyl]-L-lysyl-[protein] + succinyl-CoA = N(6)-[(R)-S(8)-succinyldihydrolipoyl]-L-lysyl-[protein] + CoA [RHEA:15213]
